Vitamin B12 metabolism in Paraburkholderia sediminicola LMG 24238
Subsystem of AGORA2 Paraburkholderia sediminicola LMG 24238, a genome-scale metabolic model of Paraburkholderia sediminicola LMG 24238, version 2.01. It holds 27 reactions and 18 genes.
Reactions are grouped by the subsystem they have in other AGORA2 strains.

1. Cobinamide adenyltransferase (CBIAT), EC 2.5.1.17
   ATP + Cobinamide + proton ⇌ Adenosyl cobinamide + triphosphate(5-)  (cytoplasm)
   Genes: BLT79_RS31980

2. Adenosyl cobinamide kinase (ADOCBIK), EC 2.7.1.156
   Adenosyl cobinamide + ATP → Adenosyl cobinamide phosphate + ADP + proton  (cytoplasm)
   Genes: BLT79_RS28450

3. Adenosyl cobinamide phosphate guanyltransferase (ACBIPGT), EC 2.7.1.156
   Adenosyl cobinamide phosphate + GTP + proton → Adenosine-GDP-cobinamide + Diphosphate  (cytoplasm)
   Genes: BLT79_RS28450

4. Adenosylcobalamin 5-phosphate synthase (ADOCBLS), EC 3.1.3.73
   Adenosine-GDP-cobinamide + N1-(alpha-D-ribosyl)-5,6-dimethylbenzimidazole → Adenosylcobalamin + GMP + proton  (cytoplasm)
   Genes: BLT79_RS28420

5. Adenosyl cobinamide kinase (GTP) (ADOCBIK2), EC 2.7.1.156
   Adenosyl cobinamide + GTP → Adenosyl cobinamide phosphate + GDP + proton  (cytoplasm)
   Genes: BLT79_RS28450

6. cobaltochelatase (COCHL), EC 6.6.1.2
   ATP + Co2+ + Water + Hydrogenobyrinate a,c diamide → ADP + Cob(II)yrinate a,c diamide + 3 proton + hydrogenphosphate  (cytoplasm)
   Genes: BLT79_RS09080 or BLT79_RS09075

7. cob(II)yrinic acid a,c-diamide reductase (CYRDAR), EC 1.16.8.1
   2 Cob(II)yrinate a,c diamide + Nicotinamide adenine dinucleotide - reduced → 2 Cob(I)yrinate a,c diamide + proton + Nicotinamide adenine dinucleotide  (cytoplasm)
   Genes: BLT79_RS31990

8. cob(I)yrinic acid a,c-diamide adenosyltransferase (CYRDAAT), EC 2.5.1.17
   ATP + Cob(I)yrinate a,c diamide + proton → Adenosyl cobyrinate diamide + triphosphate(5-)  (cytoplasm)
   Genes: BLT79_RS31980

9. adenosylcobyric acid synthase (glutamine-hydrolysing) (ADCYRS), EC 6.3.5.10
   Adenosyl cobyrinate diamide + 4 ATP + 4 L-glutamine + 4 Water → adenosyl-cobyric acid + 4 ADP + 4 L-glutamate + 4 proton + 4 hydrogenphosphate  (cytoplasm)
   Genes: BLT79_RS28455

10. adenosylcobinamide-phosphate synthase (ADCPS1), EC 6.3.1.10
   adenosyl-cobyric acid + 1-Aminopropan-2-ol + ATP → Adenosyl cobinamide + ADP + proton + hydrogenphosphate  (cytoplasm)
   Genes: BLT79_RS28445

11. adenosylcobinamide-phosphate synthase (ADCPS2), EC 6.3.1.10
   adenosyl-cobyric acid + D-1-Aminopropan-2-ol O-phosphate + ATP → Adenosyl cobinamide phosphate + ADP + proton + hydrogenphosphate  (cytoplasm)
   Genes: BLT79_RS28445

12. precorrin-2 C20-methyltransferase (CPC2MT), EC 2.1.1.130
   S-Adenosyl-L-methionine + cobalt-precorrin 2 → S-Adenosyl-L-homocysteine + cobalt-precorrin 3 + proton  (cytoplasm)
   Genes: BLT79_RS28630

13. S adenosyl L methionine precorrin 1 C methyltransferase (P1CM)
   S-Adenosyl-L-methionine + Precorrin 1 ⇌ S-Adenosyl-L-homocysteine + dihydrosirohydrochlorin  (cytoplasm)
   Genes: BLT79_RS26640 or BLT79_RS23640

14. S adenosyl L methionine uroporphyrinogen III C methyltransferase (UPP3MT3)
   S-Adenosyl-L-methionine + Uroporphyrinogen III ⇌ S-Adenosyl-L-homocysteine + proton + Precorrin 1  (cytoplasm)
   Genes: BLT79_RS23640 or BLT79_RS26640

15. precorrin-2 C20-methyltransferase (PC20M), EC 2.1.1.130
   S-Adenosyl-L-methionine + dihydrosirohydrochlorin → S-Adenosyl-L-homocysteine + proton + Precorrin 3 A  (cytoplasm)
   Genes: BLT79_RS28630

16. Cobalamin biosynthesis protein CobG (PRE3A), EC 1.14.13.83
   proton + 0.5 O2 + Precorrin 3 A → Precorrin 3B  (cytoplasm)
   Genes: BLT79_RS28620

17. precorrin-3B C17-methyltransferase (PC17M), EC 2.1.1.131
   S-Adenosyl-L-methionine + Precorrin 3B → S-Adenosyl-L-homocysteine + 3 proton + Precorrin 4  (cytoplasm)
   Genes: BLT79_RS28635

18. precorrin-4 C11-methyltransferase (PC11M), EC 2.1.1.133
   S-Adenosyl-L-methionine + Precorrin 4 → S-Adenosyl-L-homocysteine + proton + Precorrin 5  (cytoplasm)
   Genes: BLT79_RS28600

19. sirohydrochlorin dehydrogenase (NAD) (SHCHD2), EC 1.3.1.76, 2.1.1.107
   dihydrosirohydrochlorin + Nicotinamide adenine dinucleotide → proton + Nicotinamide adenine dinucleotide - reduced + sirohydrochlorin  (cytoplasm)

20. sirohydrochlorin ferrochelatase (SHCHF), EC 2.1.1.107, 1.3.1.76, 4.99.1.4
   Fe2+ + sirohydrochlorin → 3 proton + Siroheme  (cytoplasm)

21. precorrin-3B C17-methyltransferase (CPC3MT), EC 2.1.1.131
   S-Adenosyl-L-methionine + cobalt-precorrin 3 → S-Adenosyl-L-homocysteine + cobalt-precorrin 4  (cytoplasm)
   Genes: BLT79_RS28635

22. precorrin-4 C11-methyltransferase (CPC4MT), EC 2.1.1.133
   S-Adenosyl-L-methionine + cobalt-precorrin 4 → S-Adenosyl-L-homocysteine + cobalt-precorrin 5 + proton  (cytoplasm)
   Genes: BLT79_RS28600

23. precorrin-8X methylmutase (CPC8MM), EC 5.4.1.2
   cobalt-precorrin 8 ⇌ Cobyrinate  (cytoplasm)
   Genes: BLT79_RS28625

24. Oxygen Independent coproporphyrinogen-III oxidase (CPPPGO2), EC 1.3.99.22
   2 S-Adenosyl-L-methionine + Coproporphyrinogen III → 2 Carbon dioxide + 2 5-Deoxyadenosine + 2 L-methionine + Protoporphyrinogen IX  (cytoplasm)
   Genes: BLT79_RS01150

25. precorrin-8X methylmutase (PC8XM), EC 5.4.1.2
   proton + Precorrin 8 → Hydrogenobyrinate  (cytoplasm)
   Genes: BLT79_RS28625

26. alpha-ribazole 5-phosphate phosphatase (RZ5PP), EC 3.1.3.-
   N1-(5-Phospho-alpha-D-ribosyl)-5,6-dimethylbenzimidazole + Water → hydrogenphosphate + N1-(alpha-D-ribosyl)-5,6-dimethylbenzimidazole  (cytoplasm)
   Genes: BLT79_RS28425

27. threonine-phosphate decarboxylase (THRPD), EC 4.1.1.81
   proton + L-Threonine O-3-phosphate → D-1-Aminopropan-2-ol O-phosphate + Carbon dioxide  (cytoplasm)
   Genes: BLT79_RS28440